# Dca27021 targets

Organism: Dianthus caryophyllus
Source: PlantRegMap
Method: promoter scan with the factor's binding motif, no further support

Genes with the motif in their promoter (422):
Dca10077, Dca10129, Dca10244, Dca10442, Dca1061, Dca1076, Dca10824, Dca10833, Dca10886, Dca11054, Dca11089, Dca11181, Dca11251, Dca11281, Dca11435, Dca11594, Dca12002, Dca12187, Dca12296, Dca12359, Dca124, Dca12832, Dca13146, Dca13480, Dca13533,
Dca13559, Dca13732, Dca13740, Dca13741, Dca14332, Dca14343, Dca14357, Dca14478, Dca14693, Dca14950, Dca15062, Dca15379, Dca15435, Dca15557, Dca15694, Dca1600, Dca16381, Dca16604, Dca16702, Dca16766, Dca16777, Dca16823, Dca17012, Dca17349, Dca17460,
Dca17629, Dca17896, Dca18012, Dca18174, Dca18234, Dca18328, Dca18420, Dca18697, Dca1888, Dca18922, Dca18937, Dca19018, Dca19359, Dca19443, Dca19518, Dca20003, Dca20023, Dca20110, Dca20118, Dca20385, Dca2043, Dca20554, Dca20585, Dca206, Dca20623,
Dca2067, Dca20873, Dca20977, Dca20987, Dca2140, Dca21400, Dca21402, Dca21463, Dca21608, Dca21757, Dca2198, Dca2201, Dca22041, Dca2262, Dca22802, Dca23039, Dca23100, Dca23134, Dca23167, Dca23260, Dca23334, Dca23350, Dca23480, Dca23632, Dca2379,
Dca2393, Dca24319, Dca24605, Dca24792, Dca24833, Dca25074, Dca25109, Dca25177, Dca25430, Dca25571, Dca26293, Dca26420, Dca26427, Dca2646, Dca26845, Dca26846, Dca26873, Dca27066, Dca27343, Dca274, Dca27487, Dca27640, Dca27662, Dca27688, Dca27719,
Dca2780, Dca28068, Dca28096, Dca28098, Dca28429, Dca2864, Dca28680, Dca28719, Dca28757, Dca2880, Dca28945, Dca28992, Dca29004, Dca29029, Dca29042, Dca29136, Dca2919, Dca29492, Dca29615, Dca29663, Dca30164, Dca30213, Dca30361, Dca31038, Dca31072,
Dca31236, Dca3128, Dca31316, Dca31407, Dca31590, Dca31703, Dca31743, Dca31814, Dca31880, Dca31896, Dca31900, Dca32101, Dca32392, Dca32437, Dca32720, Dca32750, Dca32957, Dca33128, Dca33207, Dca33421, Dca33469, Dca3360, Dca3367, Dca33709, Dca33817,
Dca33906, Dca3391, Dca34082, Dca3435, Dca34782, Dca34842, Dca34913, Dca34955, Dca35182, Dca35255, Dca35386, Dca35447, Dca35452, Dca35480, Dca3551, Dca3552, Dca35692, Dca35698, Dca36059, Dca36218, Dca36480, Dca36525, Dca36733, Dca36798, Dca36953,
Dca36992, Dca37080, Dca3733, Dca37430, Dca37577, Dca37983, Dca37998, Dca38222, Dca38342, Dca38358, Dca38468, Dca38704, Dca38820, Dca3886, Dca38865, Dca39251, Dca39275, Dca39328, Dca39337, Dca3965, Dca3970, Dca39842, Dca39872, Dca39918, Dca40033,
Dca40058, Dca40142, Dca40247, Dca40250, Dca40251, Dca40432, Dca40464, Dca40576, Dca40614, Dca40685, Dca40765, Dca40830, Dca40866, Dca41221, Dca41478, Dca41615, Dca41797, Dca41801, Dca41829, Dca41903, Dca41904, Dca41938, Dca42010, Dca42043, Dca42274,
Dca42406, Dca42565, Dca42741, Dca42784, Dca42944, Dca43144, Dca43145, Dca43380, Dca43440, Dca43751, Dca43896, Dca44620, Dca44621, Dca44630, Dca44700, Dca44716, Dca44791, Dca44812, Dca44839, Dca44899, Dca45246, Dca45265, Dca45692, Dca45794, Dca45929,
Dca45943, Dca45949, Dca4596, Dca46184, Dca46384, Dca46660, Dca46762, Dca47014, Dca47289, Dca47662, Dca47760, Dca48080, Dca48095, Dca48133, Dca48200, Dca4831, Dca48751, Dca4881, Dca48834, Dca4886, Dca49017, Dca49073, Dca49133, Dca49243, Dca49578,
Dca49642, Dca49847, Dca49866, Dca50010, Dca5003, Dca50104, Dca50548, Dca50726, Dca51053, Dca51271, Dca51347, Dca51354, Dca51413, Dca51530, Dca51667, Dca51713, Dca51869, Dca51953, Dca52120, Dca52173, Dca52388, Dca52399, Dca52483, Dca52512, Dca52605,
Dca52736, Dca52763, Dca53112, Dca5339, Dca53420, Dca53566, Dca53956, Dca54025, Dca54110, Dca54210, Dca54570, Dca54679, Dca54714, Dca54849, Dca55007, Dca55325, Dca55401, Dca55462, Dca55598, Dca55599, Dca55841, Dca55958, Dca56595, Dca57023, Dca57052,
Dca57073, Dca5727, Dca57298, Dca57361, Dca57412, Dca57420, Dca57524, Dca57750, Dca58163, Dca58251, Dca58269, Dca58311, Dca58395, Dca58528, Dca58580, Dca58587, Dca58594, Dca58676, Dca58763, Dca58968, Dca59013, Dca5918, Dca59199, Dca59330, Dca59926,
Dca6018, Dca60230, Dca60257, Dca60420, Dca60605, Dca60996, Dca61062, Dca61154, Dca61212, Dca6127, Dca61330, Dca61354, Dca61376, Dca61766, Dca61906, Dca62130, Dca62179, Dca62508, Dca6456, Dca6617, Dca6716, Dca6785, Dca6875, Dca6909, Dca7083,
Dca7110, Dca7140, Dca724, Dca7582, Dca7627, Dca7866, Dca8145, Dca8270, Dca8284, Dca8347, Dca8384, Dca8547, Dca8723, Dca8825, Dca8884, Dca9129, Dca9265, Dca9505, Dca9506, Dca9559, Dca9733, Dca988
